Biofilm formation - Pseudomonas aeruginosa - Pseudomonas hormoni
KEGG pathway phom02025
Organism: Pseudomonas hormoni (Prokaryotes > Bacteria > other Gammaproteobacteria > Pseudomonas)
The steps and any description are KEGG's general ones. This genome's genes are matched to them by orthology.
Only part of this genome's gene assignments is listed here.
Class: Cellular Processes > Cellular community - prokaryotes

Surface colonization and subsequent biofilm formation and development provide numerous advantages to microorganisms. The main key actors relevant in the regulation of biofilm formation by Pseudomonas aeruginosa include cAMP/Vfr signaling, quorum sensing (QS) systems, Gac/Rsm pathway, and c-di-GMP signaling. cAMP/Vfr signaling regulates the transcription of hundreds of genes encoding diverse virulence factors, including the type 2 secretion system and type 3 secretion system and their associated toxins, type IV pili, and flagella. It is demonstrated that the accumulation of cAMP inhibits the attachment phase of biofilm formation. The QS systems are arranged hierarchically with the las system positively regulating both the rhl and PQS systems. These three QS systems are involved in the regulation of virulence factor production, biofilm maturation, and motility phenotypes. GacS/GacA two-component system is promoting the expression of two small regulatory RNAs, RsmY and RsmZ, which sequester the translational repressor RsmA. Titration of RsmA induces the production of sessile and biofilm determinants, whereas free RsmA leads to a planktonic and more virulent lifestyle. c-di-GMP is a ubiquitous bacterial second messenger. Synthesis and degradation of c-di-GMP is facilitated by diguanylate cyclases (DGC) and phosphodiesterases (PDE). High intracellular levels of c-di-GMP evoke the processes leading to the production of biofilm matrix, while a decrease in its level causes an increase in cell motility and transition into the planktonic forms of growth.

[Interactions and regulation (reference wiring, genes placed by orthology)]
Key: -> activation, -| inhibition, => induced expression, =| repressed expression, --- binding, -+- dissociation, ..> indirect effect, -/- lost interaction, ... state change.
the complex of KJF94_24635 [chpC] + KJF94_24650 [pilI] + KJF94_24645 [pilJ] + KJF94_24640 [chpA] -> pilH; pilG (phosphorylation)
crp/KJF94_03950 [crp]/KJF94_27485 [crp] =| KJF94_04625 [flrA]
KJF94_17780 [sagS] -> KJF94_04680 [hptB] (phosphorylation)
KJF94_04680 [hptB] -> KJF94_04675 [hsbR] (phosphorylation)
KJF94_04675 [hsbR] -| KJF94_04670 [hsbA] (phosphorylation)
KJF94_04670 [hsbA] -| flgM
flgM -| KJF94_04745 [fliA]
KJF94_19155 [two-component system, sensor histidine kinase] -> KJF94_04680 [hptB] (phosphorylation)
KJF94_12815 [two-component system, sensor histidine kinase] -> KJF94_04680 [hptB] (phosphorylation)
KJF94_22870 [ladS] -> KJF94_19210 [barA]
KJF94_19210 [barA] -> uvrY (phosphorylation)
csrA =| tssM group (tssM, tssK, tssB, tssC, tssG, tssH, KJF94_25925 [stp1], KJF94_07820 [hcp], KJF94_26590 [hcp], KJF94_29780 [hcp])
the complex of KJF94_02310 [wspA] + KJF94_02315 [wspB]/KJF94_02325 [wspD] + KJF94_02330 [wspE] -> KJF94_02340 [wspR]/KJF94_18390 [wspR]; KJF94_02335 [wspF] (phosphorylation)
KJF94_02335 [wspF] -| KJF94_02310 [wspA]
3',5'-Cyclic diGMP -> KJF94_00235 [pelD]; KJF94_01540 [alg44]
3',5'-Cyclic diGMP -| KJF94_04625 [flrA]
KJF94_04625 [flrA] =| KJF94_00235 [pelD]; pelF; pelG

[Genes]
flgM (KJF94_19360): flagellar biosynthesis anti-sigma factor FlgM [K02398]
KJF94_04745: RNA polymerase sigma factor FliA [K02405]
pilG (KJF94_24660): twitching motility response regulator PilG [K02657]
pilH (KJF94_24655): twitching motility response regulator PilH [K02658]
KJF94_24650: chemotaxis protein CheW [K02659]
KJF94_24645: type IV pili methyl-accepting chemotaxis transducer N-terminal domain-containing protein [K02660]
csrA (KJF94_06825): carbon storage regulator CsrA [K03563]
csrA (KJF94_18035): carbon storage regulator CsrA [K03563]
csrA (KJF94_19440): carbon storage regulator CsrA [K03563]
cpdA (KJF94_29120): 3',5'-cyclic-AMP phosphodiesterase [K03651; EC 3.1.4.53]
KJF94_24640: Hpt domain-containing protein [K06596]
KJF94_24635: chemotaxis protein CheW [K06598]
KJF94_19210: response regulator [K07678; EC 2.7.13.3]
uvrY (KJF94_09945): UvrY/SirA/GacA family response regulator transcription factor [K07689]
KJF94_03950: cyclic nucleotide-binding domain-containing protein [K10914]
crp (KJF94_23750): cAMP-activated global transcriptional regulator CRP [K10914]
KJF94_27485: Crp/Fnr family transcriptional regulator [K10914]
KJF94_04625: sigma-54 dependent transcriptional regulator [K10941]
KJF94_02340: PleD family two-component system response regulator [K11444; EC 2.7.7.65]
KJF94_18390: diguanylate cyclase [K11444; EC 2.7.7.65]
tssM (KJF94_25930): type VI secretion system membrane subunit TssM [K11891]
tssK (KJF94_25940): type VI secretion system baseplate subunit TssK [K11893]
tssG (KJF94_25970): type VI secretion system baseplate subunit TssG [K11895]
tssC (KJF94_26015): type VI secretion system contractile sheath large subunit [K11900]
tssB (KJF94_26020): type VI secretion system contractile sheath small subunit [K11901]
KJF94_07820: Hcp family type VI secretion system effector [K11903]
KJF94_26590: Hcp family type VI secretion system effector [K11903]
KJF94_29780: Hcp family type VI secretion system effector [K11903]
tssH (KJF94_25965): type VI secretion system ATPase TssH [K11907]
KJF94_25925: serine\/threonine-protein phosphatase [K11915; EC 3.1.3.16]
KJF94_02310: methyl-accepting chemotaxis protein [K13487]
KJF94_02315: chemotaxis protein CheW [K13488]
KJF94_02325: chemotaxis protein CheW [K13489]
KJF94_02330: hybrid sensor histidine kinase/response regulator [K13490]
KJF94_02335: chemotaxis response regulator protein-glutamate methylesterase [K13491; EC 3.1.1.61]
KJF94_01540: PilZ domain-containing protein [K19291; EC 2.4.1.33]
KJF94_22870: response regulator [K20971]
KJF94_17780: response regulator [K20973; EC 2.7.13.3]
KJF94_19155: response regulator [K20974; EC 2.7.13.3]
KJF94_12815: PAS-domain containing protein [K20975; EC 2.7.13.3]
KJF94_04680: Hpt domain-containing protein [K20976]
KJF94_04675: SpoIIE family protein phosphatase [K20977]
KJF94_04670: STAS domain-containing protein [K20978]
KJF94_00235: sugar transporter [K21009]
pelF (KJF94_00245): polysaccharide biosynthesis protein PelF [K21011]
pelG (KJF94_00250): polysaccharide biosynthesis protein PelG [K21012]
